EMBL GEMs Algoriphagus machipongonensis PR1: Lysine metabolism
Organism: Algoriphagus machipongonensis PR1
16 reactions and 10 genes.
The model file names no subsystems; reactions are grouped by the subsystem or pathway that their identifiers have in BiGG, VMH, KEGG or MetaCyc, so a group may be only a fragment of its pathway.

1. Lysine oxygenase (LYSMO), EC 1.13.12.2
   L-Lysine + O2 -> CO2 + H+ + H2O + 5-Aminopentanamide  (cytosol)
   Genes: WP_008201125.1

2. APENTAMAH, EC 3.5.1.30
   H2O + 5-Aminopentanamide -> 5-Aminopentanoate + Ammonia  (cytosol)
   Genes: WP_008202849.1

3. 5-aminopentanoate:2-oxoglutarate aminotransferase (APTNAT), EC 2.6.1.48
   2-Oxoglutarate + 5-Aminopentanoate <-> L-Glutamate + 5-Oxopentanoate  (cytosol)

4. 2 aminoadipate transaminase (AATA), EC 2.6.1.39
   L-Glutamate + 2 Oxoadipate <-> 2-Oxoglutarate + L 2 Aminoadipate  (cytosol)

5. D Lysine2 oxoglutarate aminotransferase (DLYSOXGAT)
   2-Oxoglutarate + D-Lysine <-> D-Glutamate + 6-Amino-2-oxohexanoate  (cytosol)

6. PPD2CSPp spontaneous cyclization reaction (AOXHEXCYCL)
   6-Amino-2-oxohexanoate <-> H2O + Delta1-Piperideine-2-carboxylate  (cytosol)

7. L PipecolateNADP 2 oxidoreductase (1PPDCRc), EC 1.5.1.21
   H+ + NADPH + Delta1-Piperideine-2-carboxylate -> NADP+ + L-Pipecolate  (cytosol)

8. L Pipecolateoxygen 1 6 oxidoreductase (LPCOXc), EC 1.5.3.7
   O2 + L-Pipecolate -> H+ + Hydrogen peroxide + 2,3,4,5-Tetrahydropyridine-2-carboxylate  (cytosol)

9. AAPSAS (AADSACYCL), EC 1.2.1.31, 1.4.1.18
   H+ + H2O + 2,3,4,5-Tetrahydropyridine-2-carboxylate <-> L 2 Aminoadipate 6 semialdehyde  (cytosol)

10. L-aminoadipate-semialdehyde dehydrogenase (NADH) (AASAD3), EC 1.2.1.31
   H2O + NAD+ + L 2 Aminoadipate 6 semialdehyde -> 2 H+ + NADH + L 2 Aminoadipate  (cytosol)
   Genes: WP_008202869.1

11. Glutarate-semialdehyde:NAD+ oxidoreductase (OXPTNDH), EC 1.2.1.20
   H2O + NAD+ + 5-Oxopentanoate -> 2 H+ + NADH + Glutarate  (cytosol)
   Genes: WP_008198462.1 or WP_008199338.1 or WP_008199792.1

12. Glutaryl-CoA synthetase (GLCOAS), EC 6.2.1.6
   ATP + CoA + Glutarate -> ADP + Phosphate + Glutaryl-CoA  (cytosol)
   Genes: WP_008202663.1

13. Glutaryl-CoA dehydrogenase (citosol) (GLUTCOADHc), EC 1.3.99.7
   FAD + H+ + Glutaryl-CoA -> Crotonoyl-CoA + CO2 + FADH2  (cytosol)
   Genes: WP_008201077.1

14. Lysine racemase (LYSRC), EC 5.1.1.9
   L-Lysine <-> D-Lysine  (cytosol)

15. 2 Oxoadipatelipoamde 2 oxidoreductase decarboxylating and acceptor succinylating (OXOADLR), EC 1.2.4.2
   H+ + 2 Oxoadipate + Lipoamide -> CO2 + S-Glutaryldihydrolipoamide  (cytosol)
   Genes: WP_008198580.1

16. Glutaryl CoAdihydrolipoamide S succinyltransferase (GLCOASYNT), EC 2.3.1.61
   CoA + S-Glutaryldihydrolipoamide -> Dihydrolipoamide + Glutaryl-CoA  (cytosol)
   Genes: WP_008198578.1

Genes: WP_008202869.1, WP_008202849.1, WP_008202663.1, WP_008198578.1, WP_008201077.1, WP_008201125.1, WP_008198580.1, WP_008198462.1, WP_008199338.1, WP_008199792.1